Organism: Hungatella effluvii. Proteins placed by automatic annotation (unreviewed entries).

Sub-pathway: 4-methyl-5-(2-phosphoethyl)-thiazole from 5-(2-hydroxyethyl)-4-methylthiazole
Step 1 of 1: hydroxyethylthiazole kinase (EC 2.7.1.50). Genes: thiM (DFR60_101568, A0A2V3YI15)
  5-(2-hydroxyethyl)-4-methylthiazole + ATP = 4-methyl-5-(2-phosphooxyethyl)-thiazole + ADP + H(+) [RHEA:24212]

Sub-pathway: thiamine phosphate from 4-amino-2-methyl-5-diphosphomethylpyrimidine and 4-methyl-5-(2-phosphoethyl)-thiazole
Step 1 of 1: thiamine phosphate synthase (EC 2.5.1.3). Genes: thiE (DFR60_101567, A0A2V3YF27)
  4-methyl-5-(2-phosphooxyethyl)-thiazole + 4-amino-2-methyl-5-(diphosphooxymethyl)pyrimidine + H(+) = thiamine phosphate + diphosphate [RHEA:22328]
  2-[(2R,5Z)-2-carboxy-4-methylthiazol-5(2H)-ylidene]ethyl phosphate + 4-amino-2-methyl-5-(diphosphooxymethyl)pyrimidine + 2 H(+) = thiamine phosphate + CO2 + diphosphate [RHEA:47844]
  2-(2-carboxy-4-methylthiazol-5-yl)ethyl phosphate + 4-amino-2-methyl-5-(diphosphooxymethyl)pyrimidine + 2 H(+) = thiamine phosphate + CO2 + diphosphate [RHEA:47848]

Not placed at a step:
Member: tRNA uracil 4-sulfurtransferase (EC 2.8.1.4). Genes: thiI (DFR60_109144, A0A2V3Y1E9)
  [ThiI sulfur-carrier protein]-S-sulfanyl-L-cysteine + a uridine in tRNA + 2 reduced [2Fe-2S]-[ferredoxin] + ATP + H(+) = [ThiI sulfur-carrier protein]-L-cysteine + a 4-thiouridine in tRNA + 2 oxidized [2Fe-2S]-[ferredoxin] + AMP + diphosphate [RHEA:24176]
  [ThiS sulfur-carrier protein]-C-terminal Gly-Gly-AMP + S-sulfanyl-L-cysteinyl-[cysteine desulfurase] + AH2 = [ThiS sulfur-carrier protein]-C-terminal-Gly-aminoethanethioate + L-cysteinyl-[cysteine desulfurase] + A + AMP + 2 H(+) [RHEA:43340]

Pathway: thiamine diphosphate biosynthesis (cofactor biosynthesis) in Hungatella effluvii.
